Organism: Aquiflexum balticum DSM 16537. Proteins placed by automatic annotation (unreviewed entries).

Sub-pathway: 1,4-dihydroxy-2-naphthoate from chorismate
Step 2 of 7: 2-succinyl-5-enolpyruvyl-6-hydroxy-3-cyclohexene-1-carboxylic-acid synthase (EC 2.2.1.9). Genes: menD (SAMN00777080_2623, A0A1W2H5W5)
  isochorismate + 2-oxoglutarate + H(+) = 5-enolpyruvoyl-6-hydroxy-2-succinyl-cyclohex-3-ene-1-carboxylate + CO2 [RHEA:25593]
Step 6 of 7: 1,4-dihydroxy-2-naphthoyl-CoA synthase (EC 4.1.3.36). Genes: menB (SAMN00777080_4522, A0A1W2HAP7)
  2-succinylbenzoyl-CoA + H(+) = 1,4-dihydroxy-2-naphthoyl-CoA + H2O [RHEA:26562]

Pathway: 1,4-dihydroxy-2-naphthoate biosynthesis (quinol/quinone metabolism) in Aquiflexum balticum DSM 16537.
